Pathway: Steroid biosynthesis - Saccharothrix espanaensis
KEGG pathway sesp00100
Organism: Saccharothrix espanaensis (Prokaryotes > Bacteria > Actinomycetota > Saccharothrix)
Genes are placed on KEGG's reference pathway by orthology. The organism may not use every step.
Class: Metabolism > Lipid metabolism

Reactions:
* Obtusifoliol => 4alpha-Methyl-5alpha-ergosta-8,14,24(28)-trien-3beta-ol. Obtusifoliol + 3 [Reduced NADPH---hemoprotein reductase] + 3 Oxygen <=> 4alpha-Methyl-5alpha-ergosta-8,14,24(28)-trien-3beta-ol + Formate + 3 [Oxidized NADPH---hemoprotein reductase] + 4 H2O (R05731, EC 1.14.14.154). Catalysed by sterol 14alpha-demethylase: cyp51 (BN6_77630).
* Lanosterol => 4,4-Dimethyl-5alpha-cholesta-8,14,24-trien-3beta-ol. Lanosterol + 3 [Reduced NADPH---hemoprotein reductase] + 3 Oxygen <=> 4,4-Dimethyl-5alpha-cholesta-8,14,24-trien-3beta-ol + Formate + 3 [Oxidized NADPH---hemoprotein reductase] + 4 H2O (R05640, EC 1.14.14.154). Catalysed by sterol 14alpha-demethylase: cyp51.
* Lanosterol => 4,4-Dimethyl-5alpha-cholesta-8,14,24-trien-3beta-ol. Lanosterol + 6 Reduced ferredoxin + 6 H+ + 3 Oxygen <=> 4,4-Dimethyl-5alpha-cholesta-8,14,24-trien-3beta-ol + Formate + 6 Oxidized ferredoxin + 4 H2O (R12323, EC 1.14.15.36). Catalysed by sterol 14alpha-demethylase: cyp51.
